MapMan bin: Protein translocation > mitochondrion > outer mitochondrion membrane TOM translocation system > component Tom5
Species: Secale cereale
Database: MapMan bin assignment (PLAZA 5.0)
Identifier: 23.2.1.1
Parent bin: Protein translocation > mitochondrion > outer mitochondrion membrane TOM translocation system

Genes assigned to this bin (3):
- GWHGASIY017950
- GWHGASIY018706
- GWHGASIY024778
